L-methionine biosynthesis via salvage pathway in Actinomyces howellii

Class: Amino-acid biosynthesis. Proteins placed by automatic annotation (unreviewed entries).

Other members. Genes: mtnN (NCTC11636_01677, A0A3S4TAA0)
